MapMan bin: Protein biosynthesis > translation initiation > Pre-Initiation Complex (PIC) module > eIF2 Met-tRNA binding factor activity > eIF2 Met-tRNA binding factor complex > component eIF2-beta
Species: Brassica napus
Database: MapMan bin assignment (PLAZA 5.0)
Identifier: 17.4.1.2.1.2
Parent bin: Protein biosynthesis > translation initiation > Pre-Initiation Complex (PIC) module > eIF2 Met-tRNA binding factor activity > eIF2 Met-tRNA binding factor complex

Genes assigned to this bin (10):
BNapus_Darmor_BZH_scaffold_38p01270, C05p21670, C09p55190, C03p00180, C03p75680, C09p32330, A09p25330, C02p10510, A10p19120, A03p00040
